EMBL GEMs Gorillibacterium massiliense G5: NAD Metabolism
Organism: Gorillibacterium massiliense G5
4 reactions and 4 genes.
The model file names no subsystems; reactions are grouped by the subsystem or pathway that their identifiers have in BiGG, VMH, KEGG or MetaCyc, so a group may be only a fragment of its pathway.

- H2O + NMN => Phosphate + N Ribosylnicotinamide C11H15N2O5 in the cytosol. Nicotinamide ribonucleotide phosphohydrolase (EC 3.1.3.5), encoded by WP_040952576.1 or WP_052340020.1.
- Phosphate + N Ribosylnicotinamide C11H15N2O5 <=> H+ + Nicotinamide + Alpha-D-Ribose 1-phosphate in the cytosol. Purine nucleoside phosphorylase (EC 2.4.2.1), encoded by WP_040949525.1 or WP_040951272.1.
- ATP + Nicotinate D-ribonucleoside => ADP + H+ + Nicotinate D-ribonucleotide in the cytosol. Nicotinate D-ribonucleotide synthase (ATP) (EC 2.7.1.173), encoded by WP_040952576.1.
- H2O + Nicotinate D-ribonucleotide => Phosphate + Nicotinate D-ribonucleoside in the cytosol. 5'-nucleotidase (EC 3.1.3.5), encoded by WP_052340020.1.

Genes: WP_040952576.1, WP_052340020.1, WP_040949525.1, WP_040951272.1